Arsenic uptake and detoxification

Organism: Humulus lupulus var. lupulus
Source: Plant Reactome R-HLP-9618218; GO: arsenate ion transmembrane transport (GO:1901684)

Inferred computationally, by protein orthology, from the curated rice pathway; names of forms and residue numbers follow that pathway's proteins.

Parent pathway: Response to heavy metals

Steps (the source gives no order; links and order are inferred where one step's product is used by another), forming a cycle whose starting point here is arbitrary:

Step 1: Arsenite export Lsi2
Reaction: arsenite(3-) [cytosol] → arsenite(3-) [extracellular region]
Catalyst: Homologues of Lsi2 [plasma membrane], arsenite transmembrane transporter activity
Where:
  Homologues of Lsi2 = any of HUMLU_pri_004323F.g28.t2, HUMLU_pri_000991F.g18.t1, HUMLU_pri_000758F.g22.t1, HUMLU_pri_008100F.g5.t1
Next: step 2, step 3

Step 2: Arsenite import by aquaporins
Reaction: arsenite(3-) [extracellular region] → arsenite(3-) [cytosol]
Catalyst: Aquaporins [plasma membrane], arsenite transmembrane transporter activity
Where:
  Aquaporins = any of Homologues of Lsi1, Homologues of NIP3;1, Homologues of NIP3;2
  Homologues of Lsi1 = any of HUMLU_pri_000049F.g24.t1, HUMLU_pri_004276F.g14.t1, HUMLU_pri_001481F.g12.t1, HUMLU_pri_000049F.g43.t1, HUMLU_pri_000049F.g25.t2, HUMLU_pri_000661F.g17.t1, HUMLU_pri_000049F.g41.t4, HUMLU_pri_000049F.g40.t1
  Homologues of NIP3;1 = any of HUMLU_pri_002056F.g13.t1, HUMLU_pri_004092F.g1.t1, HUMLU_pri_000101F.g89.t1, HUMLU_pri_001211F.g82.t1, HUMLU_pri_004000F.g22.t1, HUMLU_pri_001463F.g8.t1
  Homologues of NIP3;2 = any of HUMLU_pri_000633F.g22.t1, HUMLU_pri_001026F.g6.t1, HUMLU_pri_002113F.g22.t1, HUMLU_pri_000972F.g22.t1, HUMLU_pri_001257F.g5.t1, HUMLU_pri_002289F.g1.t1, HUMLU_pri_000247F.g52.t1, HUMLU_pri_000949F.g12.t1, HUMLU_pri_001145F.g41.t1, HUMLU_pri_002872F.g18.t1, HUMLU_pri_005688F.g4.t1, HUMLU_pri_001066F.g11.t1, HUMLU_pri_004421F.g2.t1, HUMLU_pri_000008F.g21.t1
Next: step 1

Step 3: Arsenite import by NRAMP1
Reaction: arsenite(3-) [extracellular region] → arsenite(3-) [cytosol]
Catalyst: Homologues of NRAMP1 [plasma membrane], arsenite transmembrane transporter activity
Where:
  Homologues of NRAMP1 = any of HUMLU_pri_005521F.g24.t1, HUMLU_pri_004365F.g12.t1, HUMLU_pri_004655F.g11.t1, HUMLU_pri_004894F.g7.t2, HUMLU_pri_002800F.g7.t1
Next: step 1

Step 4: Arsenate import by PT8
Reaction: arsenate [extracellular region] → arsenate [cytosol]
Catalyst: Homologues of PT8 [plasma membrane], arsenate ion transmembrane transporter activity
Where:
  arsenate = arsenic acid
  Homologues of PT8 = any of HUMLU_pri_000692F.g27.t1, HUMLU_pri_003727F.g31.t1, HUMLU_pri_000692F.g22.t1, HUMLU_pri_005544F.g19.t1, HUMLU_pri_003220F.g17.t1, HUMLU_pri_003727F.g30.t1, HUMLU_pri_003220F.g15.t1, HUMLU_pri_001956F.g35.t1, HUMLU_pri_003727F.g28.t1, HUMLU_pri_002551F.g7.t1, HUMLU_pri_002182F.g38.t1, HUMLU_pri_005432F.g15.t1, HUMLU_pri_001956F.g36.t1, HUMLU_pri_003727F.g32.t1, HUMLU_pri_009702F.g2.t1, HUMLU_pri_002551F.g8.t1

Step 5: Arsenate import by PT1
Reaction: arsenate [extracellular region] → arsenate [cytosol]
Catalyst: Homologues of PT8 [plasma membrane], arsenate ion transmembrane transporter activity

Step 6: DMAA import
Reaction: DMAA [extracellular region] → DMAA [cytosol]
Catalyst: Homologues of Lsi1 [plasma membrane], obsolete inorganic molecular entity transmembrane transporter activity
Where:
  DMAA = dimethylarsinic acid

Step 7: MMAA import
Reaction: MMAA [extracellular region] → MMAA [cytosol]
Where:
  MMAA = methylarsonic acid

Step 8: Arsenate import by PT4
Reaction: arsenate [extracellular region] → arsenate [cytosol]
Catalyst: Homologues of PT8 [plasma membrane], arsenate ion transmembrane transporter activity

Genes (53): HUMLU_pri_000008F.g21.t1, HUMLU_pri_000049F.g24.t1, HUMLU_pri_000049F.g25.t2, HUMLU_pri_000049F.g40.t1, HUMLU_pri_000049F.g41.t4, HUMLU_pri_000049F.g43.t1, HUMLU_pri_000101F.g89.t1, HUMLU_pri_000247F.g52.t1, HUMLU_pri_000633F.g22.t1, HUMLU_pri_000661F.g17.t1, HUMLU_pri_000692F.g22.t1, HUMLU_pri_000692F.g27.t1, HUMLU_pri_000758F.g22.t1, HUMLU_pri_000949F.g12.t1, HUMLU_pri_000972F.g22.t1, HUMLU_pri_000991F.g18.t1, HUMLU_pri_001026F.g6.t1, HUMLU_pri_001066F.g11.t1, HUMLU_pri_001145F.g41.t1, HUMLU_pri_001211F.g82.t1, HUMLU_pri_001257F.g5.t1, HUMLU_pri_001463F.g8.t1, HUMLU_pri_001481F.g12.t1, HUMLU_pri_001956F.g35.t1, HUMLU_pri_001956F.g36.t1, HUMLU_pri_002056F.g13.t1, HUMLU_pri_002113F.g22.t1, HUMLU_pri_002182F.g38.t1, HUMLU_pri_002289F.g1.t1, HUMLU_pri_002551F.g7.t1, HUMLU_pri_002551F.g8.t1, HUMLU_pri_002800F.g7.t1, HUMLU_pri_002872F.g18.t1, HUMLU_pri_003220F.g15.t1, HUMLU_pri_003220F.g17.t1, HUMLU_pri_003727F.g28.t1, HUMLU_pri_003727F.g30.t1, HUMLU_pri_003727F.g31.t1, HUMLU_pri_003727F.g32.t1, HUMLU_pri_004000F.g22.t1, HUMLU_pri_004092F.g1.t1, HUMLU_pri_004276F.g14.t1, HUMLU_pri_004323F.g28.t2, HUMLU_pri_004365F.g12.t1, HUMLU_pri_004421F.g2.t1, HUMLU_pri_004655F.g11.t1, HUMLU_pri_004894F.g7.t2, HUMLU_pri_005432F.g15.t1, HUMLU_pri_005521F.g24.t1, HUMLU_pri_005544F.g19.t1, HUMLU_pri_005688F.g4.t1, HUMLU_pri_008100F.g5.t1, HUMLU_pri_009702F.g2.t1